L-phenylalanine biosynthesis in Exobacillus caeni

Class: Amino-acid biosynthesis. Proteins placed by automatic annotation (unreviewed entries).

Sub-pathway: phenylpyruvate from prephenate
Step 1 of 1: prephenate dehydratase (EC 4.2.1.51). Genes: pheA (FCL54_02815, A0A5R9FI47)
  prephenate + H(+) = 3-phenylpyruvate + CO2 + H2O [RHEA:21648]
